Organism: Robertkochia marina. Proteins placed by automatic annotation (unreviewed entries).

Sub-pathway: phenylpyruvate from prephenate
Step 1 of 1: prephenate dehydratase (EC 4.2.1.51). Genes: E7Z59_00855 (A0A4S3M3Q0)
  prephenate + H(+) = 3-phenylpyruvate + CO2 + H2O [RHEA:21648]

Pathway: L-phenylalanine biosynthesis (amino-acid biosynthesis) in Robertkochia marina.
